Pathway: Galactose metabolism - Intestinimonas butyriciproducens
KEGG pathway ibu00052
Organism: Intestinimonas butyriciproducens (Prokaryotes > Bacteria > Clostridia > Intestinimonas)
Genes are placed on KEGG's reference pathway by orthology. The organism may not use every step.
Class: Metabolism > Carbohydrate metabolism

[Galactose degradation, Leloir pathway, galactose => alpha-D-glucose-1P (module M00632, complete in this genome)]
Step 1: D-Galactose <=> alpha-D-Galactose (R10619, EC 5.1.3.3). Catalysed by aldose 1-epimerase: IB211_02295c.
Step 2: alpha-D-Galactose => alpha-D-Galactose 1-phosphate. ATP + alpha-D-Galactose <=> ADP + alpha-D-Galactose 1-phosphate (R01092, EC 2.7.1.6). Catalysed by galactokinase: IB211_02296c.
Step 3: alpha-D-Galactose 1-phosphate + UDP-glucose <=> UDP-alpha-D-galactose + D-Glucose 1-phosphate. UDP-glucose + alpha-D-Galactose 1-phosphate <=> D-Glucose 1-phosphate + UDP-alpha-D-galactose (R00955, EC 2.7.7.12). Catalysed by UDPglucose--hexose-1-phosphate uridylyltransferase: IB211_01366.
Step 4: UDP-alpha-D-galactose <=> UDP-glucose. UDP-glucose <=> UDP-alpha-D-galactose (R00291, EC 5.1.3.2). Catalysed by UDP-glucose 4-epimerase: IB211_02395c, IB211_01365, IB211_02079c.

[Further reactions]
* UDP-alpha-D-galactose <=> UDP-alpha-D-galactofuranose (R00505, EC 5.4.99.9). Catalysed by UDP-galactopyranose mutase: IB211_02618, IB211_02077c.
* D-Galactonate => 2-Dehydro-3-deoxy-D-galactonate. D-Galactonate <=> 2-Dehydro-3-deoxy-D-galactonate + H2O (R03033, EC 4.2.1.6). Catalysed by galactonate dehydratase: IB211_01133, IB211_03129c.
* D-Tagatose 6-phosphate <=> D-Tagatose 1,6-bisphosphate. D-Tagatose 6-phosphate + ATP <=> D-Tagatose 1,6-bisphosphate + ADP (R03236, EC 2.7.1.11). Catalysed by 6-phosphofructokinase 1: IB211_01813c; ATP-dependent phosphofructokinase / diphosphate-dependent phosphofructokinase: IB211_01812.
* D-Tagatose 1,6-bisphosphate <=> Glycerone phosphate + D-Glyceraldehyde 3-phosphate (R01069, EC 4.1.2.40). Catalysed by D-tagatose-1,6-bisphosphate aldolase subunit GatZ/KbaZ: IB211_03153.
* D-Tagatose 6-phosphate <=> D-Tagatose 1,6-bisphosphate. CTP + D-Tagatose 6-phosphate <=> CDP + D-Tagatose 1,6-bisphosphate (R03237, EC 2.7.1.11). Catalysed by 6-phosphofructokinase 1: IB211_01813c.
* D-Tagatose 6-phosphate <=> D-Tagatose 1,6-bisphosphate. UTP + D-Tagatose 6-phosphate <=> UDP + D-Tagatose 1,6-bisphosphate (R03238, EC 2.7.1.11). Catalysed by 6-phosphofructokinase 1: IB211_01813c.
* D-Tagatose 6-phosphate <=> D-Tagatose 1,6-bisphosphate. ITP + D-Tagatose 6-phosphate <=> IDP + D-Tagatose 1,6-bisphosphate (R03239, EC 2.7.1.11). Catalysed by 6-phosphofructokinase 1: IB211_01813c.
* Lactose => alpha-D-Glucose + D-Galactose. Lactose + H2O <=> alpha-D-Glucose + D-Galactose (R01678, EC 3.2.1.23). Catalysed by beta-galactosidase: IB211_00774c.
* alpha-D-Glucose <=> alpha-D-Glucose 6-phosphate. ATP + alpha-D-Glucose <=> ADP + alpha-D-Glucose 6-phosphate (R01786, EC 2.7.1.1, 2.7.1.2). Catalysed by hexokinase: IB211_02287c; glucokinase: IB211_03151.
* Galactan => D-Galactose. Galactan + H2O <=> D-Galactose + Galactan (R01105, EC 3.2.1.23). Catalysed by beta-galactosidase: IB211_00774c.
* D-Glucose 1-phosphate <=> UDP-glucose. UTP + D-Glucose 1-phosphate <=> Diphosphate + UDP-glucose (R00289, EC 2.7.7.9). Catalysed by UTP--glucose-1-phosphate uridylyltransferase: IB211_00636.
* D-Glucose 1-phosphate <=> alpha-D-Glucose 6-phosphate (R00959, EC 5.4.2.2). Catalysed by phosphoglucomutase: IB211_02913.

[Modules complete in this genome]
* Galactose degradation, Leloir pathway, galactose => alpha-D-glucose-1P (M00632)
* UDP-Gal biosynthesis, Gal => UDP-Gal (M00554)
* UDP-Galf biosynthesis, UDP-Glc => UDP-Galf (M01004)
